# Protein biosynthesis > organelle machinery > mitochondrial ribosome biogenesis > large ribosomal subunit proteome > component bL9m

Organism: Beta vulgaris subsp. vulgaris
Source: MapMan bin assignment (MapMan store resource 534)

Genes assigned to this bin (1):
- bv3_054600_nqgp

Identifier: 17.6.1.2.7
Parent bin: Protein biosynthesis > organelle machinery > mitochondrial ribosome biogenesis > large ribosomal subunit proteome
